Organism: Mariniphaga anaerophila. Proteins placed by automatic annotation (unreviewed entries).

Sub-pathway: isopentenyl diphosphate from 1-deoxy-D-xylulose 5-phosphate
Step 1 of 6: 1-deoxy-D-xylulose-5-phosphate reductoisomerase (EC 1.1.1.267). Genes: dxr (SAMN05444274_10645, A0A1M5CC65)
  2-C-methyl-D-erythritol 4-phosphate + NADP(+) = 1-deoxy-D-xylulose 5-phosphate + NADPH + H(+) [RHEA:13717]
Step 2 of 6: 2-C-methyl-D-erythritol 4-phosphate cytidylyltransferase (EC 2.7.7.60). Genes: ispD (SAMN05444274_10519, A0A1M5B806)
  2-C-methyl-D-erythritol 4-phosphate + CTP + H(+) = 4-CDP-2-C-methyl-D-erythritol + diphosphate [RHEA:13429]
Step 3 of 6: 4-(cytidine 5'-diphospho)-2-C-methyl-D-erythritol kinase (EC 2.7.1.148). Genes: ispE (SAMN05444274_107126, A0A1M5DJG8)
  4-CDP-2-C-methyl-D-erythritol + ATP = 4-CDP-2-C-methyl-D-erythritol 2-phosphate + ADP + H(+) [RHEA:18437]
Step 4 of 6: 2-C-methyl-D-erythritol 2,4-cyclodiphosphate synthase (EC 4.6.1.12). Genes: ispF (SAMN05444274_103199, A0A1M4Y1S4)
  4-CDP-2-C-methyl-D-erythritol 2-phosphate = 2-C-methyl-D-erythritol 2,4-cyclic diphosphate + CMP [RHEA:23864]
Step 5 of 6: (E)-4-hydroxy-3-methylbut-2-enyl-diphosphate synthase (flavodoxin) (EC 1.17.7.3). Genes: ispG (SAMN05444274_105152, A0A1M5BHJ7)
  (2E)-4-hydroxy-3-methylbut-2-enyl diphosphate + oxidized [flavodoxin] + H2O + 2 H(+) = 2-C-methyl-D-erythritol 2,4-cyclic diphosphate + reduced [flavodoxin] [RHEA:43604]
Step 6 of 6: 4-hydroxy-3-methylbut-2-enyl diphosphate reductase (EC 1.17.7.4). Genes: ispH (SAMN05444274_104337, A0A1M5AIF4)
  isopentenyl diphosphate + 2 oxidized [2Fe-2S]-[ferredoxin] + H2O = (2E)-4-hydroxy-3-methylbut-2-enyl diphosphate + 2 reduced [2Fe-2S]-[ferredoxin] + 2 H(+) [RHEA:24488]
  dimethylallyl diphosphate + 2 oxidized [2Fe-2S]-[ferredoxin] + H2O = (2E)-4-hydroxy-3-methylbut-2-enyl diphosphate + 2 reduced [2Fe-2S]-[ferredoxin] + 2 H(+) [RHEA:24825]

Pathway: isopentenyl diphosphate biosynthesis via DXP pathway (isoprenoid biosynthesis) in Mariniphaga anaerophila.
